A KEGG organism pathway
Organism: Collinsella sp. zg1085 (Prokaryotes > Bacteria > Actinomycetota > Collinsella)
Genes are placed on KEGG's reference pathway by orthology. The organism may not use every step.

Reactions:
  1-Hydroxymethylnaphthalene => 1-Naphthaldehyde. 1-Hydroxymethylnaphthalene + NAD+ <=> 1-Naphthaldehyde + NADH + H+ (R06917, EC 1.1.1.1). Catalysed by acetaldehyde dehydrogenase / alcohol dehydrogenase: adhE (KPC83_04610).
  (2-Naphthyl)methanol => 2-Naphthaldehyde. (2-Naphthyl)methanol + NAD+ <=> 2-Naphthaldehyde + NADH + H+ (R06927, EC 1.1.1.1). Catalysed by acetaldehyde dehydrogenase / alcohol dehydrogenase: adhE.

This pathway is Naphthalene degradation - Collinsella sp. zg1085.
KEGG pathway coll00626
Class: Metabolism > Xenobiotics biodegradation and metabolism
